Organism: Noviherbaspirillum galbum. Proteins placed by automatic annotation (unreviewed entries).

Sub-pathway: 2-oxobutanoate from L-threonine
Step 1 of 1: threonine ammonia-lyase (EC 4.3.1.19). Genes: ilvA (G3574_24975, A0A6B3SZP4)
  L-threonine = 2-oxobutanoate + NH4(+) [RHEA:22108]

Sub-pathway: L-isoleucine from 2-oxobutanoate
Step 1 of 4: acetolactate synthase (EC 2.2.1.6). Genes: G3574_12120 (A0A6B3SN12), ilvN (G3574_12125, A0A6B3SW09)
  2 pyruvate + H(+) = (2S)-2-acetolactate + CO2 [RHEA:25249]
Step 2 of 4: ketol-acid reductoisomerase (NADP(+)) (EC 1.1.1.86); ketol-acid reductoisomerase [NAD(P)(+)] (EC 1.1.1.383). Genes: ilvC (G3574_12130, A0A6B3SLZ3)
  (2R)-2,3-dihydroxy-3-methylbutanoate + NADP(+) = (2S)-2-acetolactate + NADPH + H(+) [RHEA:22068]
  (2R,3R)-2,3-dihydroxy-3-methylpentanoate + NADP(+) = (S)-2-ethyl-2-hydroxy-3-oxobutanoate + NADPH + H(+) [RHEA:13493]
Step 3 of 4: dihydroxy-acid dehydratase (EC 4.2.1.9). Genes: ilvD (G3574_12540, A0A6B3SMH0)
  (2R,3R)-2,3-dihydroxy-3-methylpentanoate = (S)-3-methyl-2-oxopentanoate + H2O [RHEA:27694]
  (2R)-2,3-dihydroxy-3-methylbutanoate = 3-methyl-2-oxobutanoate + H2O [RHEA:24809]
Step 4 of 4: branched-chain-amino-acid transaminase (EC 2.6.1.42). Genes: ilvE (G3574_06275, A0A6B3SIM5)
  L-leucine + 2-oxoglutarate = 4-methyl-2-oxopentanoate + L-glutamate [RHEA:18321]
  L-valine + 2-oxoglutarate = 3-methyl-2-oxobutanoate + L-glutamate [RHEA:24813]
  L-isoleucine + 2-oxoglutarate = (S)-3-methyl-2-oxopentanoate + L-glutamate [RHEA:24801]

Pathway: L-isoleucine biosynthesis (amino-acid biosynthesis) in Noviherbaspirillum galbum.
